Organism: Nocardioides lianchengensis. Proteins placed by automatic annotation (unreviewed entries).

Sub-pathway: NH(3) and pyruvate from L-alanine
Step 1 of 1: alanine dehydrogenase (EC 1.4.1.1). Genes: SAMN05421872_11713 (A0A1G7B3G4)
  L-alanine + NAD(+) + H2O = pyruvate + NH4(+) + NADH + H(+) [RHEA:18405]

Pathway: L-alanine degradation via dehydrogenase pathway (amino-acid degradation) in Nocardioides lianchengensis.
